LIMD1: predicted functional interactions
Reactome functional interaction network. Organism: Homo sapiens.

- LIMD1 has a predicted functional interaction (classifier score) with AJUBA (0.96), TRAF6 (0.91), WTIP (0.93).